A KEGG organism pathway
Organism: Gemmatirosa kalamazoonensis (Prokaryotes > Bacteria > Gemmatimonadota > Gemmatirosa)
Projected from a reference pathway through KEGG orthologs, so not all of it need apply to this organism.

Reaction sequence 1
1. UDP-glucose => UDP-glucuronate. UDP-glucose + H2O + 2 NAD+ <=> UDP-glucuronate + 2 NADH + 2 H+ (R00286, EC 1.1.1.22). Catalysed by UDPglucose 6-dehydrogenase: J421_0144, J421_2494.
2. UDP-glucuronate <=> UDP-D-galacturonate (R01385, EC 5.1.3.6). Catalysed by UDP-glucuronate 4-epimerase: J421_2493.

Further reactions
- L-Gulonate <=> L-Gulono-1,4-lactone. L-Gulono-1,4-lactone + H2O <=> L-Gulonate (R02933, EC 3.1.1.17). Catalysed by gluconolactonase: J421_1876, J421_4303, J421_5396.
- L-Ribulose 5-phosphate <=> D-Xylulose 5-phosphate (R05850, EC 5.1.3.4). Catalysed by L-ribulose-5-phosphate 4-epimerase: J421_4885.
- myo-Inositol => D-Glucuronate. myo-Inositol + Oxygen <=> D-Glucuronate + H2O (R01184, EC 1.13.99.1). Catalysed by inositol oxygenase: J421_5736.
- D-Glucuronolactone <=> D-Glucarate. D-Glucuronolactone + NAD+ + 2 H2O <=> D-Glucarate + NADH + H+ (R02957, EC 1.2.1.3). Catalysed by aldehyde dehydrogenase (NAD+): J421_3024, J421_4056.
- D-Glucarate <=> 5-Dehydro-4-deoxy-D-glucarate. D-Glucarate <=> 5-Dehydro-4-deoxy-D-glucarate + H2O (R02752, EC 4.2.1.40). Catalysed by glucarate dehydratase: J421_1905.
- 2,5-Dioxopentanoate <=> 2-Oxoglutarate. 2,5-Dioxopentanoate + NADP+ + H2O <=> 2-Oxoglutarate + NADPH + H+ (R00264, EC 1.2.1.3). Catalysed by aldehyde dehydrogenase (NAD+): J421_3024, J421_4056.
- 5-Dehydro-4-deoxy-D-glucarate <=> 2-Hydroxy-3-oxopropanoate + Pyruvate. 5-Dehydro-4-deoxy-D-glucarate <=> Pyruvate + 2-Hydroxy-3-oxopropanoate (R02754, EC 4.1.2.20). Catalysed by 2-dehydro-3-deoxyglucarate aldolase: J421_1906.
- 2-Hydroxy-3-oxopropanoate + Pyruvate <=> 2-Dehydro-3-deoxy-D-glucarate (R03277, EC 4.1.2.20). Catalysed by 2-dehydro-3-deoxyglucarate aldolase: J421_1906.
- D-Glucarate <=> 2-Dehydro-3-deoxy-D-glucarate. D-Glucarate <=> 2-Dehydro-3-deoxy-D-glucarate + H2O (R08056, EC 4.2.1.40). Catalysed by glucarate dehydratase: J421_1905.
- L-Lyxonate => 2-Dehydro-3-deoxy-L-arabinonate. L-Lyxonate <=> 2-Dehydro-3-deoxy-L-arabinonate + H2O (R12761, EC 4.2.1.176). Catalysed by L-lyxonate dehydratase: J421_4870.
- 3-Dehydro-L-gulonate <=> (4R,5S)-4,5,6-Trihydroxy-2,3-dioxohexanoate. 3-Dehydro-L-gulonate + NAD+ <=> (4R,5S)-4,5,6-Trihydroxy-2,3-dioxohexanoate + NADH + H+ (R02637, EC 1.1.1.130). Catalysed by 3-dehydro-L-gulonate 2-dehydrogenase: J421_0713.
- 3-Dehydro-L-gulonate <=> (4R,5S)-4,5,6-Trihydroxy-2,3-dioxohexanoate. 3-Dehydro-L-gulonate + NADP+ <=> (4R,5S)-4,5,6-Trihydroxy-2,3-dioxohexanoate + NADPH + H+ (R02639, EC 1.1.1.130). Catalysed by 3-dehydro-L-gulonate 2-dehydrogenase: J421_0713.
- D-Galactarate <=> 5-Dehydro-4-deoxy-D-glucarate. D-Galactarate <=> 5-Dehydro-4-deoxy-D-glucarate + H2O (R05608, EC 4.2.1.42). Catalysed by galactarate dehydratase: J421_1908.

The pathway described above: Ascorbate and aldarate metabolism - Gemmatirosa kalamazoonensis
KEGG pathway gba00053
Class: Metabolism > Carbohydrate metabolism

Modules complete in this genome
- UDP-GlcA/GalA biosynthesis, UDP-Glc => UDP-GlcA => UDP-GalA (M00999)
